A KEGG organism pathway
Organism: Kocuria palustris (Prokaryotes > Bacteria > Actinomycetota > Kocuria)
The steps and any description are KEGG's general ones. This genome's genes are matched to them by orthology.

[Reactions]
* Benzaldehyde => Benzoate. Benzaldehyde + NAD+ + H2O <=> Benzoate + NADH + H+ (R01419, EC 1.2.1.28). Catalysed by benzaldehyde dehydrogenase (NAD): KPaMU14_00510.
* 3-Cresol => 2,3-Dihydroxytoluene. 3-Cresol + Oxygen + NADPH + H+ <=> 2,3-Dihydroxytoluene + NADP+ + H2O (R03566, EC 1.14.13.7). Catalysed by phenol 2-monooxygenase (NADPH): KPaMU14_08330.
* 3-Hydroxybenzaldehyde => 3-Hydroxybenzoate. 3-Hydroxybenzaldehyde + NAD+ + H2O <=> 3-Hydroxybenzoate + NADH + H+ (R07667, EC 1.2.1.28). Catalysed by benzaldehyde dehydrogenase (NAD): KPaMU14_00510.
* 4-Hydroxybenzaldehyde => 4-Hydroxybenzoate. 4-Hydroxybenzaldehyde + NAD+ + H2O <=> 4-Hydroxybenzoate + NADH + H+ (R01293, EC 1.2.1.28). Catalysed by benzaldehyde dehydrogenase (NAD): KPaMU14_00510.
* 4-Methylcatechol => 3-Methyl-cis,cis-hexadienedioate. 4-Methylcatechol + Oxygen <=> 3-Methyl-cis,cis-hexadienedioate (R05299, EC 1.13.11.1). Catalysed by catechol 1,2-dioxygenase: KPaMU14_10915.
* 2-Chloro-5-methylmaleylacetate => 5-Methylmaleylacetate. 2-Chloro-5-methylmaleylacetate + NADH + H+ <=> 5-Methylmaleylacetate + NAD+ + Hydrochloric acid (R09223, EC 1.3.1.32). Catalysed by maleylacetate reductase: KPaMU14_06550.
* 5-Methylmaleylacetate => 2-Methyl-3-oxoadipate. 5-Methylmaleylacetate + NADH + H+ <=> 2-Methyl-3-oxoadipate + NAD+ (R09224, EC 1.3.1.32). Catalysed by maleylacetate reductase: KPaMU14_06550.

The pathway described above: Toluene degradation - Kocuria palustris
KEGG pathway kpl00623
Class: Metabolism > Xenobiotics biodegradation and metabolism
